RNA processing > organelle machinery > RNA homeostasis > plastidial mRNA stabilisation > ribonucleoprotein (CP29)
Chenopodium quinoa, MapMan bin assignment (MapMan store resource 546)

Identifier: 16.6.3.3.1
Parent bin: RNA processing > organelle machinery > RNA homeostasis > plastidial mRNA stabilisation

Genes assigned to this bin (2):
- aur62039878-ra
- aur62040470-ra
